Organism: Marchantia polymorpha
Source: MapMan bin assignment (MapMan store resource 538)

Genes assigned to this bin (1):
- mapoly0008s0182

MapMan bin: Protein homeostasis > ubiquitin-proteasome system > ubiquitin-fold protein deconjugation > ubiquitin deconjugation > UBP deubiquitinase activities > deubiquitinase (UBP27)
Identifier: 19.2.3.1.1.12
Parent bin: Protein homeostasis > ubiquitin-proteasome system > ubiquitin-fold protein deconjugation > ubiquitin deconjugation > UBP deubiquitinase activities
